Peptidoglycan biosynthesis in Sulfobacillus acidophilus DSM 10332

Class: Cell wall biogenesis. Proteins placed by automatic annotation (unreviewed entries).

Member: D-alanine--D-alanine ligase (EC 6.3.2.4). Genes: ddl (Sulac_0272, G8TXE2)
  2 D-alanine + ATP = D-alanyl-D-alanine + ADP + phosphate + H(+) [RHEA:11224]
Member: UDP-N-acetylmuramate dehydrogenase (EC 1.3.1.98). Genes: murB (Sulac_1441, G8TX30)
  UDP-N-acetyl-alpha-D-muramate + NADP(+) = UDP-N-acetyl-3-O-(1-carboxyvinyl)-alpha-D-glucosamine + NADPH + H(+) [RHEA:12248]
Member: glutamate racemase (EC 5.1.1.3). Genes: murI (Sulac_1054, G8TTW3)
  L-glutamate = D-glutamate [RHEA:12813]
Member: UDP-N-acetylmuramoyl-L-alanine--D-glutamate ligase (EC 6.3.2.9). Genes: murD (Sulac_1484, G8TXM5)
  UDP-N-acetyl-alpha-D-muramoyl-L-alanine + D-glutamate + ATP = UDP-N-acetyl-alpha-D-muramoyl-L-alanyl-D-glutamate + ADP + phosphate + H(+) [RHEA:16429]
Member: UDP-N-acetylglucosamine 1-carboxyvinyltransferase (EC 2.5.1.7). Genes: murA (Sulac_1442, G8TX31), murA (Sulac_2689, G8TXU5)
  phosphoenolpyruvate + UDP-N-acetyl-alpha-D-glucosamine = UDP-N-acetyl-3-O-(1-carboxyvinyl)-alpha-D-glucosamine + phosphate [RHEA:18681]
Member: UDP-N-acetylmuramate--L-alanine ligase (EC 6.3.2.8). Genes: murC (Sulac_2691, G8TXU7)
  UDP-N-acetyl-alpha-D-muramate + L-alanine + ATP = UDP-N-acetyl-alpha-D-muramoyl-L-alanine + ADP + phosphate + H(+) [RHEA:23372]
Member: UDP-N-acetylmuramoyl-L-alanyl-D-glutamate--2,6-diaminopimelate ligase (EC 6.3.2.13). Genes: murE (Sulac_1436, G8TX25)
  UDP-N-acetyl-alpha-D-muramoyl-L-alanyl-D-glutamate + meso-2,6-diaminopimelate + ATP = UDP-N-acetyl-alpha-D-muramoyl-L-alanyl-gamma-D-glutamyl-meso-2,6-diaminopimelate + ADP + phosphate + H(+) [RHEA:23676]
Member: peptidoglycan glycosyltransferase (EC 2.4.99.28). Genes: Sulac_3470 (G8TUE6), Sulac_2414 (G8TVF8), Sulac_2431 (G8TVH5), rodA (Sulac_3027, G8U0E2)
  [GlcNAc-(1->4)-Mur2Ac(oyl-L-Ala-gamma-D-Glu-L-Lys-D-Ala-D-Ala)](n)-di-trans,octa-cis-undecaprenyl diphosphate + beta-D-GlcNAc-(1->4)-Mur2Ac(oyl-L-Ala-gamma-D-Glu-L-Lys-D-Ala-D-Ala)-di-trans,octa-cis-undecaprenyl diphosphate = [GlcNAc-(1->4)-Mur2Ac(oyl-L-Ala-gamma-D-Glu-L-Lys-D-Ala-D-Ala)](n+1)-di-trans,octa-cis-undecaprenyl diphosphate + di-trans,octa-cis-undecaprenyl diphosphate + H(+) [RHEA:23708]
Member: UDP-N-acetylmuramoyl-tripeptide--D-alanyl-D-alanine ligase (EC 6.3.2.10). Genes: murF (Sulac_1437, G8TX26)
  D-alanyl-D-alanine + UDP-N-acetyl-alpha-D-muramoyl-L-alanyl-gamma-D-glutamyl-meso-2,6-diaminopimelate + ATP = UDP-N-acetyl-alpha-D-muramoyl-L-alanyl-gamma-D-glutamyl-meso-2,6-diaminopimeloyl-D-alanyl-D-alanine + ADP + phosphate + H(+) [RHEA:28374]
Member: phospho-N-acetylmuramoyl-pentapeptide-transferase (EC 2.7.8.13). Genes: mraY (Sulac_1438, G8TX27)
  UDP-N-acetyl-alpha-D-muramoyl-L-alanyl-gamma-D-glutamyl-meso-2,6-diaminopimeloyl-D-alanyl-D-alanine + di-trans,octa-cis-undecaprenyl phosphate = di-trans,octa-cis-undecaprenyl diphospho-N-acetyl-alpha-D-muramoyl-L-alanyl-D-glutamyl-meso-2,6-diaminopimeloyl-D-alanyl-D-alanine + UMP [RHEA:28386]
Member: undecaprenyldiphospho-muramoylpentapeptide beta-N-acetylglucosaminyltransferase (EC 2.4.1.227). Genes: murG (Sulac_1440, G8TX29)
  di-trans,octa-cis-undecaprenyl diphospho-N-acetyl-alpha-D-muramoyl-L-alanyl-D-glutamyl-meso-2,6-diaminopimeloyl-D-alanyl-D-alanine + UDP-N-acetyl-alpha-D-glucosamine = di-trans,octa-cis-undecaprenyl diphospho-[N-acetyl-alpha-D-glucosaminyl-(1->4)]-N-acetyl-alpha-D-muramoyl-L-alanyl-D-glutamyl-meso-2,6-diaminopimeloyl-D-alanyl-D-alanine + UDP + H(+) [RHEA:31227]
Member: lipid II isoglutaminyl synthase (glutamine-hydrolyzing) (EC 6.3.5.13); glutaminase (EC 3.5.1.2). Genes: gatD (Sulac_1097, G8TU06)
  beta-D-GlcNAc-(1->4)-Mur2Ac(oyl-L-Ala-gamma-D-Glu-L-Lys-D-Ala-D-Ala)-di-trans,octa-cis-undecaprenyl diphosphate + L-glutamine + ATP + H2O = beta-D-GlcNAc-(1->4)-Mur2Ac(oyl-L-Ala-D-isoglutaminyl-L-Lys-D-Ala-D-Ala)-di-trans,octa-cis-undecaprenyl diphosphate + L-glutamate + ADP + phosphate + H(+) [RHEA:57928]
  L-glutamine + H2O = L-glutamate + NH4(+) [RHEA:15889]
Member: lipid II isoglutaminyl synthase (glutamine-hydrolyzing) (EC 6.3.5.13). Genes: murT (Sulac_1530, G8TXS1)
  beta-D-GlcNAc-(1->4)-Mur2Ac(oyl-L-Ala-gamma-D-Glu-L-Lys-D-Ala-D-Ala)-di-trans,octa-cis-undecaprenyl diphosphate + L-glutamine + ATP + H2O = beta-D-GlcNAc-(1->4)-Mur2Ac(oyl-L-Ala-D-isoglutaminyl-L-Lys-D-Ala-D-Ala)-di-trans,octa-cis-undecaprenyl diphosphate + L-glutamate + ADP + phosphate + H(+) [RHEA:57928]
  beta-D-GlcNAc-(1->4)-Mur2Ac(oyl-L-Ala-gamma-D-O-P-Glu-L-Lys-D-Ala-D-Ala)-di-trans,octa-cis-undecaprenyl diphosphate + NH4(+) = beta-D-GlcNAc-(1->4)-Mur2Ac(oyl-L-Ala-D-isoglutaminyl-L-Lys-D-Ala-D-Ala)-di-trans,octa-cis-undecaprenyl diphosphate + phosphate + H(+) [RHEA:57932]
  beta-D-GlcNAc-(1->4)-Mur2Ac(oyl-L-Ala-gamma-D-Glu-L-Lys-D-Ala-D-Ala)-di-trans,octa-cis-undecaprenyl diphosphate + ATP = beta-D-GlcNAc-(1->4)-Mur2Ac(oyl-L-Ala-gamma-D-O-P-Glu-L-Lys-D-Ala-D-Ala)-di-trans,octa-cis-undecaprenyl diphosphate + ADP [RHEA:59488]
Other members. Genes: Sulac_0835 (G8TS12), murJ (Sulac_2378, G8TUW7), Sulac_3498 (G8TUX0), Sulac_2464 (G8TW00), murE (Sulac_2804, G8TYK4), Sulac_1790 (G8U034), Sulac_0706 (G8U0J1)
